# Bsnd
Organism: Rattus norvegicus (translated from human by orthology)
Evidence: text mining, prediction, high-throughput screens or automatic expansion of pathway diagrams; not curated as such by hand
Identifier: Q8R2H3
Protein name: Barttin

Text-mined or predicted regulation:
- Transcription factors without a cited paper, each regulates transcription of Bsnd: A0A8I5ZMQ8, A6IHU9, Foxp1, Prdm14 [PAZAR, DoRothEA confidence D]; Tcf12 [ENCODE-proximal]